Organism: Arabidopsis thaliana
Source: MapMan bin assignment (PLAZA 5.0)

Genes assigned to this bin (1):
- EMB1467 (NADH-ubiquinone dehydrogenase)

MapMan bin: Cellular respiration > oxidative phosphorylation > NADH dehydrogenase complex > module N (electron input) > component NQO3
Identifier: 2.4.1.1.3
Parent bin: Cellular respiration > oxidative phosphorylation > NADH dehydrogenase complex > module N (electron input)
